Enzyme: Huwe1
Organism: Rattus norvegicus (translated from human by orthology)
Modification: polyubiquitination
Protein name: E3 ubiquitin-protein ligase HUWE1

Substrates and sites (the sources may list a subunit or partner of the modifying enzyme):
- Poll: Lys27 [SIGNOR; PMID 22203964]